Pathway: Base excision repair - Bifidobacterium actinocoloniiforme
KEGG pathway bact03410
Organism: Bifidobacterium actinocoloniiforme (Prokaryotes > Bacteria > Actinomycetota > Bifidobacterium)
Genes are placed on KEGG's reference pathway by orthology. The organism may not use every step.
Class: Genetic Information Processing > Replication and repair

Genes:
- AB656_03470: uracil-DNA glycosylase [K03648; EC 3.2.2.27]
- AB656_00370: adenine glycosylase [K03575; EC 3.2.2.31]
- AB656_04195: DNA-3-methyladenine glycosylase [K03652; EC 3.2.2.21]
- AB656_03805: exodeoxyribonuclease [K01142; EC 3.1.11.2]
- AB656_01590: hypothetical protein [K02335; EC 2.7.7.7]
- AB656_03340: DNA ligase [K01972; EC 6.5.1.2]
